Downstream signaling of activated FGFR4

Organism: Xenopus tropicalis
Source: Reactome R-XTR-5654716

Inferred computationally, by protein orthology, from the curated human pathway; names of forms and residue numbers follow that pathway's proteins.

References, PMID: 8752212, 10377388, 15863030, 15863038

Part of: Signaling by FGFR4
Sub-pathways:
- FRS-mediated FGFR4 signaling
- PI-3K cascade:FGFR4
- SHC-mediated cascade:FGFR4
- Phospholipase C-mediated cascade; FGFR4

Participating genes (sub-pathways included) (20): fgf1, fgf16, fgf19, fgf2, fgf23.2, fgf4, fgf6, fgf8, fgf9, fgfr4, frs2, frs3, gab1, grb2, klb, pik3ca, pik3r1, plcg1, ptpn11, sos1